Purine nucleoside salvage in Acidihalobacter ferrooxydans

Class: Purine metabolism. Proteins placed by automatic annotation (unreviewed entries).

Member: S-methyl-5'-thioinosine phosphorylase (EC 2.4.2.44). Genes: BW247_10250 (A0A1P8UHZ9)
  S-methyl-5'-thioinosine + phosphate = 5-(methylsulfanyl)-alpha-D-ribose 1-phosphate + hypoxanthine [RHEA:30643]
